Organism: Vanilla planifolia
Source: MapMan bin assignment (PLAZA 5.0)

Genes assigned to this bin (1):
- HPP92_013427

MapMan bin: Coenzyme metabolism > tetrapyrrol biosynthesis > 5-aminolevulinic acid formation > glutamyl-tRNA reductase regulation > regulatory factor (GluTRBP)
Identifier: 7.12.1.3.2
Parent bin: Coenzyme metabolism > tetrapyrrol biosynthesis > 5-aminolevulinic acid formation > glutamyl-tRNA reductase regulation
